# Sulfur metabolism - Thermobacillus composti
KEGG pathway tco00920
Organism: Thermobacillus composti (Prokaryotes > Bacteria > Bacilli > Thermobacillus)
Derived from the reference map by orthology, which does not show that the pathway is active here.
Class: Metabolism > Energy metabolism

Assimilatory sulfate reduction, sulfate => H2S (module M00176, partly present)
Step 1: Sulfate <=> Adenylyl sulfate. ATP + Sulfate <=> Diphosphate + Adenylyl sulfate (R00529, EC 2.7.7.4). Catalysed by sulfate adenylyltransferase: Theco_0315.
Step 2: Adenylyl sulfate => 3'-Phosphoadenylyl sulfate. Reaction R00509. No gene is listed for this step.
Step 3: 3'-Phosphoadenylyl sulfate => Sulfite. Thioredoxin + 3'-Phosphoadenylyl sulfate <=> Thioredoxin disulfide + Sulfite + Adenosine 3',5'-bisphosphate (R02021, EC 1.8.4.8). Catalysed by phosphoadenosine phosphosulfate reductase: Theco_0314.
Step 4: Sulfite <=> Hydrogen sulfide. Hydrogen sulfide + 3 NADP+ + 3 H2O <=> Sulfite + 3 NADPH + 3 H+ (R00858, EC 1.8.1.2). Catalysed by sulfite reductase (NADPH) flavoprotein alpha-component: Theco_0018; sulfite reductase (NADPH) hemoprotein beta-component: Theco_0017.

Further reactions
- L-Serine => O-Acetyl-L-serine. L-Serine + Acetyl-CoA <=> O-Acetyl-L-serine + CoA (R00586, EC 2.3.1.30). Catalysed by serine O-acetyltransferase: Theco_0249.
- 3'-Phosphoadenylyl sulfate => Adenylyl sulfate. 3'-Phosphoadenylyl sulfate + H2O <=> Adenylyl sulfate + Orthophosphate (R00508, EC 3.1.3.7). Catalysed by bifunctional oligoribonuclease and PAP phosphatase NrnA: Theco_2055.
- O-Succinyl-L-homoserine + Hydrogen sulfide => Succinate + L-Homocysteine. O-Succinyl-L-homoserine + Hydrogen sulfide <=> L-Homocysteine + Succinate (R01288, EC 2.5.1.48). Catalysed by cystathionine gamma-synthase: Theco_2712.
- Thiosulfate => Sulfite. Thiosulfate + Cyanide ion <=> Sulfite + Thiocyanate (R01931, EC 2.8.1.1). Catalysed by thiosulfate/3-mercaptopyruvate sulfurtransferase: Theco_3597.
- L-Homoserine => O-Succinyl-L-homoserine. Succinyl-CoA + L-Homoserine <=> CoA + O-Succinyl-L-homoserine (R01777, EC 2.3.1.46). Catalysed by homoserine O-succinyltransferase/O-acetyltransferase: Theco_2713.
- Alkanesulfonate => Sulfite. Alkanesulfonate + Reduced FMN + Oxygen <=> Aldehyde + FMN + Sulfite + H2O (R07210, EC 1.14.14.5). Catalysed by FMN reductase: Theco_2456.
- Methanesulfonic acid => Sulfite. Methanesulfonic acid + Reduced FMN + Oxygen <=> FMN + Sulfite + H2O + Formaldehyde (R10206, EC 1.14.14.34, 1.14.14.5). Catalysed by FMN reductase: Theco_2456.

Other genes on the map
- Theco_2736: sulfate/thiosulfate-binding protein [K23163]
- Theco_2735: sulfate ABC transporter, permease protein CysT [K02046]
- Theco_2734: sulfate ABC transporter, permease protein CysW [K02047]
- Theco_2733: sulfate ABC transporter, ATP-binding protein [K02045; EC 7.3.2.3]
- Theco_1063: ABC-type nitrate/sulfonate/bicarbonate transport system, periplasmic component [K15553]
- Theco_1058: ABC-type nitrate/sulfonate/bicarbonate transport system, permease component [K15554]
- Theco_1059: ABC-type nitrate/sulfonate/bicarbonate transport system, permease component [K15554]
- Theco_1057: ABC-type nitrate/sulfonate/bicarbonate transport system, ATPase component [K15555; EC 7.6.2.14]
- Theco_3675: cysteine synthase

Modules complete in this genome
- Cysteine biosynthesis, serine => cysteine (M00021)
